beta-Alanine metabolism - Trametes versicolor
KEGG pathway tvs00410
Organism: Trametes versicolor (Eukaryotes > Fungi > Basidiomycetes > Agaricomycetes)
The steps and any description are KEGG's general ones. This genome's genes are matched to them by orthology.
Only part of this genome's gene assignments is listed here.
Class: Metabolism > Metabolism of other amino acids

Reactions:
Propanoyl-CoA <=> Propenoyl-CoA. Propanoyl-CoA + Oxygen <=> Propenoyl-CoA + Hydrogen peroxide (R12356, EC 1.3.3.6). Catalysed by acyl-CoA oxidase: TRAVEDRAFT_133733, TRAVEDRAFT_170256, TRAVEDRAFT_23749, TRAVEDRAFT_26215, TRAVEDRAFT_55970.
Propenoyl-CoA <=> 3-Hydroxypropionyl-CoA. 3-Hydroxypropionyl-CoA <=> Propenoyl-CoA + H2O (R03045, EC 4.2.1.17, 4.2.1.-). Catalysed by enoyl-CoA hydratase: TRAVEDRAFT_74886; multifunctional beta-oxidation protein: TRAVEDRAFT_125356.
beta-Alanine <=> 3-Oxopropanoate. beta-Alanine + 2-Oxoglutarate <=> 3-Oxopropanoate + L-Glutamate (R00908, EC 2.6.1.19). Catalysed by 4-aminobutyrate aminotransferase: TRAVEDRAFT_43893.
L-Aspartate => beta-Alanine. L-Aspartate <=> beta-Alanine + CO2 (R00489, EC 4.1.1.15). Catalysed by glutamate decarboxylase: TRAVEDRAFT_70933, TRAVEDRAFT_73497.
3-Aminopropanal => beta-Alanine. 3-Aminopropanal + NAD+ + H2O <=> beta-Alanine + NADH + H+ (R00904, EC 1.2.1.3). Catalysed by aldehyde dehydrogenase (NAD+): TRAVEDRAFT_136228, TRAVEDRAFT_26150, TRAVEDRAFT_27280, TRAVEDRAFT_41006; aldehyde dehydrogenase family 7 member A1: TRAVEDRAFT_31575.
4-Aminobutyraldehyde => 4-Aminobutanoate. 4-Aminobutyraldehyde + NAD+ + H2O <=> 4-Aminobutanoate + NADH + H+ (R02549, EC 1.2.1.3). Catalysed by aldehyde dehydrogenase (NAD+): TRAVEDRAFT_136228, TRAVEDRAFT_26150, TRAVEDRAFT_27280, TRAVEDRAFT_41006; aldehyde dehydrogenase family 7 member A1: TRAVEDRAFT_31575.
1,3-Diaminopropane => 3-Aminopropanal. 1,3-Diaminopropane + Oxygen + H2O <=> 3-Aminopropanal + Ammonia + Hydrogen peroxide (R03139, EC 1.4.3.21). Catalysed by primary-amine oxidase: TRAVEDRAFT_155351, TRAVEDRAFT_171833.
